A KEGG organism pathway
Organism: Aliarcobacter trophiarum (Prokaryotes > Bacteria > Campylobacterota > Aliarcobacter)
Projected from a reference pathway through KEGG orthologs, so not all of it need apply to this organism.

Reactions
- L-Tyrosine <=> 3-(4-Hydroxyphenyl)pyruvate. L-Tyrosine + 2-Oxoglutarate <=> 3-(4-Hydroxyphenyl)pyruvate + L-Glutamate (R00734, EC 2.6.1.1, 2.6.1.9). Catalysed by aspartate aminotransferase: aspB (ATR_0912); histidinol-phosphate aminotransferase: hisC (ATR_0273).
- Prephenate => 3-(4-Hydroxyphenyl)pyruvate. Prephenate + NAD+ <=> 3-(4-Hydroxyphenyl)pyruvate + CO2 + NADH + H+ (R01728, EC 1.3.1.12). Catalysed by prephenate dehydrogenase: tyrA (ATR_0889).

This pathway is Novobiocin biosynthesis - Aliarcobacter trophiarum.
KEGG pathway atp00401
Class: Metabolism > Biosynthesis of other secondary metabolites
